MAPK signaling pathway - fly - Cricetulus griseus (Chinese hamster)
KEGG pathway cge04013
Organism: Cricetulus griseus (Chinese hamster) (Eukaryotes > Animals > Mammals > Rodents)
Projected from a reference pathway through KEGG orthologs, so not all of it need apply to this organism.
Class: Environmental Information Processing > Signal transduction

The mitogen-activated protein kinase (MAPK) signaling cascades that are highly conserved from yeast to mammals use protein phosphorylation to convey signals intracellularly, and play a crucial role in mitosis, apoptosis, motility and metabolism. In fruit fly, three major classes of MAPK pathways have been distinguished with little or no redundancy, including extracellular signal-regulated kinase (ERK) / Rolled, c-Jun N-terminal kinase (JNK) / Bsk, and p38 kinase. Signals from growth factors or mitogens are dominantly transduced by the ERK pathway, whereas the JNK and p38 pathways are activated mostly by environmental stresses. The MAPK signaling cascades are typically linked to regulation of gene expression, because transcription factors are often the targets of regulatory phosphorylation events.

Interactions and regulation (reference wiring, genes placed by orthology):
  Egfr activates Shc1.
  Shc1 activates Sos1/Sos2.
  Sos1/Sos2 activates Kras group (Kras, 100771078 [KRAS], 113837633 [KRAS], 113837935 [KRAS], 113837956 [KRAS], 113837960 [KRAS], 113838098 [KRAS], 113838146 [KRAS], 113838228 [KRAS], 113838326 [KRAS], 113838417 [KRAS], 113838488 [KRAS], 113838583 [KRAS], 113838653 [KRAS], 113838676 [KRAS], 113838679 [KRAS], 113838692 [KRAS], 113838722 [KRAS], 113838746 [KRAS], 113838796 [KRAS], 113838818 [KRAS], 113838871 [KRAS], 113838872 [KRAS], 113838876 [KRAS], 113838892 [KRAS], 113838898 [KRAS], 113838914 [KRAS], 113838921 [KRAS], 113838942 [KRAS], 113838943 [KRAS], 113839007 [KRAS], 113839011 [KRAS], 113839127 [KRAS], 118239746 [KRAS], 118239767 [KRAS], 118239768 [KRAS], 118239770 [KRAS], 118239801 [KRAS], 118239825 [KRAS]).
  Kras group activates Braf.
  Braf binds Ywhaq group (Ywhaq, Ywhab, Ywhaz, 100758637 [YWHAB_Q_Z]).
  Braf phosphorylates Map2k1/103158537 [MAP2K1]/113835540 [MAP2K1].
  Map2k1/103158537 [MAP2K1]/113835540 [MAP2K1] phosphorylates Mapk3/Mapk1.
  Mapk3/Mapk1 inhibits Cic, Tle3 group (Tle3, Tle2, Tle6, Tle1, Tle7, 100762258 [GRO]) and Etv6 by phosphorylation.
  Mapk3/Mapk1 phosphorylates Ets1.
  Ets1 induces expression of Prox1.
  Tle3 group represses expression of Nr2e1.
  Cic represses expression of Nr2e1.
  Etv6 represses expression of Prox1.
  Rasa1 inhibits Kras group.
  Ros1 activates Grb2 and Ptpn11.
  Grb2 activates Sos1/Sos2.
  Ptpn11 activates Grb2.
  Spry2 inhibits Grb2.
  Spry2 activates Rasa3.
  Rasa3 inhibits Kras group.
  Ppp2cb/Ppp2ca/103164195 [PPP2C] dephosphorylates Ksr2 and Braf.
  Ksr2 binds Ywhaq group.
  Cnksr2 activates Braf.
  Cnksr2 binds Samd12/Samd10.
  Ipo7 activates Mapk3/Mapk1.
  Xpo1 inhibits Etv6.
  Siah1 binds Tbl1xr1/100755304 [TBL1].
  Siah1 activates Ube2d2 group (Ube2d2, Ube2d4, Ube2d1, 100760048 [UBE2D], 100760666 [UBE2D], 100763486 [UBE2D], 118239383 [UBE2D]).
  Frk phosphorylates Dok2.
  Src phosphorylates Dok2.
  Tec phosphorylates Dok2.
  Rreb1 inhibits 113834001 [JUN].
  113834001 [JUN] induces expression of Bmp4, Pfn1 group (Pfn1, Profilin-2, Pfn4, Pfn2, Pfn3) and Dusp10.
  Dusp10 inhibits Mapk9/Mapk8/100754361 [JNK] by dephosphorylation.
  Mapk9/Mapk8/100754361 [JNK] phosphorylates 113834001 [JUN].
  Mapk9/Mapk8/100754361 [JNK] inhibits Etv6 by phosphorylation.
  Etv6 represses expression of Bmp4, Pfn1 group and Dusp10.
  Rac1/113837706 [RAC1] activates Tnik and Map3k9.
  Tnik phosphorylates Map3k9 and Map3k7.
  Tnik binds Traf6.
  Traf6 binds Map3k7.
  Map3k7 phosphorylates Map2k7 and Map2k4.
  Map2k4 phosphorylates Mapk9/Mapk8/100754361 [JNK].
  Map2k7 phosphorylates Mapk9/Mapk8/100754361 [JNK].
  Map3k9 phosphorylates Map2k7.
  Ppm1b inhibits Map3k9 and Map3k7 by dephosphorylation.
  Strn4/Strn3/Strn binds Mapk9/Mapk8/100754361 [JNK], Map2k7 and 113834001 [JUN].
  Cyld activates Traf6.
  Tab2 binds Traf6 and Map3k7.
  Map3k4 phosphorylates Map2k3.
  Map2k3 phosphorylates Mapk14 group (Mapk14, Mapk12, Mapk11, Mapk13).
  Mapk14 group phosphorylates Atf2 and Mef2a.
  Mapk14 group indirectly induces expression of Tbx2.
  Atf2 induces expression of Duox2/Duox1.
  Mef2a induces expression of Sod2.
  Map3k5 phosphorylates Map2k3.
  Map3k7 phosphorylates Map2k3.
  Map3k9 phosphorylates Map2k3.
  Bmp4 activates 100774629 [BMPR1B].
  100774629 [BMPR1B] acts indirectly on Mapk14 group.

Genes:
  Ets1 (100767456): protein C-ets-1 isoform X2 [K02678]
  Sos1 (100757521): son of sevenless homolog 1 isoform X2 [K03099]
  Sos2 (100769325): son of sevenless homolog 2 isoform X3 [K03099]
  Traf6 (100753700): TNF receptor-associated factor 6 [K03175; EC 2.3.2.27]
  Etv6 (100771873): transcription factor ETV6 isoform X3 [K03211]
  Rasa1 (100762440): ras GTPase-activating protein 1 isoform X2 [K04352]
  Egfr (100774580): epidermal growth factor receptor isoform X1 [K04361; EC 2.7.10.1]
  Grb2 (100769627): growth factor receptor-bound protein 2 isoform X1 [K04364]
  Braf (100771486): LOW QUALITY PROTEIN: serine/threonine-protein kinase B-raf isoform X6 [K04365; EC 2.7.11.1]
  Map2k1 (100689403): dual specificity mitogen-activated protein kinase kinase 1 [K04368; EC 2.7.12.2]
  103158537: Unknown dual specificity mitogen-activated protein kinase kinase 1-like isoform X2 [K04368; EC 2.7.12.2]
  113835540: dual specificity mitogen-activated protein kinase kinase 1-like isoform X1 [K04368; EC 2.7.12.2]
  Mapk3 (100753149): mitogen-activated protein kinase 3 isoform X2 [K04371; EC 2.7.11.24]
  Mapk1 (100759514): mitogen-activated protein kinase 1 isoform X2 [K04371; EC 2.7.11.24]
  Ppp2cb (100757400): serine/threonine-protein phosphatase 2A catalytic subunit beta isoform isoform X2 [K04382; EC 3.1.3.16]
  103164195: serine/threonine-protein phosphatase 2A catalytic subunit alpha isoform isoform X2 [K04382; EC 3.1.3.16]
  Ppp2ca (118237628): serine/threonine-protein phosphatase 2A catalytic subunit alpha isoform isoform X2 [K04382; EC 3.1.3.16]
  Rac1 (100756792): ras-related C3 botulinum toxin substrate 1 isoform X1 [K04392]
  113837706: ras-related C3 botulinum toxin substrate 1-like [K04392]
  Tab2 (100759882): TGF-beta-activated kinase 1 and MAP3K7-binding protein 2 [K04404]
  Map3k9 (100762934): mitogen-activated protein kinase kinase kinase 9 isoform X4 [K04417; EC 2.7.11.25]
  Map3k5 (100752376): mitogen-activated protein kinase kinase kinase 5 isoform X2 [K04426; EC 2.7.11.25]
  Map3k7 (100774341): mitogen-activated protein kinase kinase kinase 7 isoform X2 [K04427; EC 2.7.11.25]
  Map3k4 (100764060): mitogen-activated protein kinase kinase kinase 4 isoform X3 [K04428; EC 2.7.11.25]
  Map2k4 (100770977): dual specificity mitogen-activated protein kinase kinase 4 isoform X2 [K04430; EC 2.7.12.2]
  Map2k7 (100754421): dual specificity mitogen-activated protein kinase kinase 7 isoform X3 [K04431; EC 2.7.12.2]
  Map2k3 (100756793): dual specificity mitogen-activated protein kinase kinase 3 isoform X3 [K04432; EC 2.7.12.2]
  100754361: mitogen-activated protein kinase 10 isoform X5 [K04440; EC 2.7.11.24]
  Mapk9 (100764964): mitogen-activated protein kinase 9 isoform X1 [K04440; EC 2.7.11.24]
  Mapk8 (100771734): mitogen-activated protein kinase 8 isoform X1 [K04440; EC 2.7.11.24]
  Mapk14 (100689104): mitogen-activated protein kinase 14 isoform X3 [K04441; EC 2.7.11.24]
  Mapk12 (100754042): mitogen-activated protein kinase 12 isoform X1 [K04441; EC 2.7.11.24]
  Mapk11 (100759172): mitogen-activated protein kinase 11 isoform X2 [K04441; EC 2.7.11.24]
  Mapk13 (100763519): mitogen-activated protein kinase 13 isoform X2 [K04441; EC 2.7.11.24]
  113834001: transcription factor AP-1 [K04448]
  Atf2 (100754663): cyclic AMP-dependent transcription factor ATF-2 isoform X1 [K04450]
  Ppm1b (100761807): protein phosphatase 1B isoform X1 [K04461; EC 3.1.3.16]
  Tle3 (100754091): transducin-like enhancer protein 3 isoform X1 [K04497]
  Tle2 (100760606): transducin-like enhancer protein 2 isoform X1 [K04497]
  100762258: transducin-like enhancer protein 4 isoform X18 [K04497]
  Tle6 (100769588): transducin-like enhancer protein 6 isoform X2 [K04497]
  Tle1 (100771091): transducin-like enhancer protein 1 isoform X2 [K04497]
  Tle7 (103163901): transducin-like enhancer protein 7 isoform X2 [K04497]
  Siah1 (100774026): E3 ubiquitin-protein ligase SIAH1 isoform X1 [K04506; EC 2.3.2.27]
  Tbl1xr1 (100751772): F-box-like/WD repeat-containing protein TBL1XR1 isoform X2 [K04508]
  100755304: F-box-like/WD repeat-containing protein TBL1X isoform X1 [K04508]
  Sod2 (100760320): superoxide dismutase [Mn], mitochondrial [K04564; EC 1.15.1.1]
  Bmp4 (100754303): bone morphogenetic protein 4 [K04662]
  Ros1 (100760611): proto-oncogene tyrosine-protein kinase ROS [K05088; EC 2.7.10.1]
  Src (100757188): proto-oncogene tyrosine-protein kinase Src isoform X2 [K05704; EC 2.7.10.2]
  Pfn1 (100753478): profilin-1 isoform X2 [K05759]
  Profilin-2 (100757165): profilin-2 [K05759]
  Pfn4 (100760079): profilin-4 [K05759]
  Pfn2 (100770381): profilin-2 isoform X2 [K05759]
  Pfn3 (100771269): profilin-3 [K05759]
  Shc1 (100758936): SHC-transforming protein 1 isoform X1 [K06279]
  Ube2d2 (100757523): ubiquitin-conjugating enzyme E2 D2 isoform X2 [K06689; EC 2.3.2.23]
  100760048: ubiquitin-conjugating enzyme E2 D2-like [K06689; EC 2.3.2.23]
  100760666: ubiquitin-conjugating enzyme E2 D3 [K06689; EC 2.3.2.23]
  100763486: ubiquitin-conjugating enzyme E2 D2B [K06689; EC 2.3.2.23]
  Ube2d4 (100768634): ubiquitin-conjugating enzyme E2 D4 isoform X3 [K06689; EC 2.3.2.23]
  Ube2d1 (100773215): ubiquitin-conjugating enzyme E2 D1 isoform X2 [K06689; EC 2.3.2.23]
  118239383: ubiquitin-conjugating enzyme E2 E1-like [K06689; EC 2.3.2.23]
  Ptpn11 (100771077): tyrosine-protein phosphatase non-receptor type 11 isoform X2 [K07293; EC 3.1.3.48]
  Tec (100752188): tyrosine-protein kinase Tec isoform X2 [K07364; EC 2.7.10.2]
  Kras (100763178): GTPase KRas isoform X4 [K07827]
  100771078: Unknown GTPase KRas-like isoform X2 [K07827]
  113837633: Unknown GTPase KRas-like isoform X1 [K07827]
  113837935: Unknown GTPase KRas-like isoform X2 [K07827]
  113837956: Unknown GTPase KRas-like [K07827]
  113837960: Unknown GTPase KRas-like [K07827]
  113838098: Unknown GTPase KRas-like [K07827]
  113838146: Unknown GTPase KRas-like isoform X1 [K07827]
  113838228: Unknown GTPase KRas-like isoform X1 [K07827]
  113838326: Unknown GTPase KRas-like [K07827]
  113838417: Unknown GTPase KRas-like isoform X1 [K07827]
  113838488: Unknown GTPase KRas-like [K07827]
  113838583: Unknown GTPase KRas-like isoform X1 [K07827]
  113838653: Unknown GTPase KRas-like isoform X2 [K07827]
  113838676: Unknown GTPase KRas-like [K07827]
  113838679: Unknown GTPase KRas-like isoform X1 [K07827]
  113838692: Unknown GTPase KRas-like [K07827]
  113838722: Unknown GTPase KRas-like isoform X1 [K07827]
  113838746: Unknown GTPase KRas-like [K07827]
  113838796: Unknown GTPase KRas-like isoform X1 [K07827]
  113838818: Unknown GTPase KRas-like [K07827]
  113838871: Unknown GTPase KRas-like [K07827]
  113838872: Unknown GTPase KRas-like [K07827]
  113838876: Unknown GTPase KRas-like [K07827]
  113838892: Unknown GTPase KRas-like [K07827]
  113838898: Unknown GTPase KRas-like [K07827]
  113838914: Unknown GTPase KRas-like [K07827]
  113838921: Unknown GTPase KRas-like [K07827]
  113838942: Unknown GTPase KRas-like isoform X1 [K07827]
  113838943: Unknown GTPase KRas-like isoform X1 [K07827]
  113839007: Unknown GTPase HRas-like isoform X1 [K07827]
  113839011: Unknown GTPase KRas-like [K07827]
  113839127: Unknown GTPase KRas-like [K07827]
  118239746: Unknown GTPase KRas-like isoform X1 [K07827]
  118239767: Unknown GTPase KRas-like isoform X1 [K07827]
  118239768: Unknown GTPase KRas-like [K07827]
  118239770: Unknown GTPase KRas-like [K07827]
  118239801: Unknown GTPase KRas-like [K07827]
  118239825: Unknown GTPase KRas-like isoform X1 [K07827]
  Nr2e1 (100750828): nuclear receptor subfamily 2 group E member 1 [K08545]
  Cyld (100758070): ubiquitin carboxyl-terminal hydrolase CYLD isoform X1 [K08601; EC 3.4.19.12]
  Tnik (100772764): TRAF2 and NCK-interacting protein kinase isoform X2 [K08840; EC 2.7.11.1]
  Frk (100751157): tyrosine-protein kinase FRK [K08892; EC 2.7.10.2]
  Mef2a (100766678): myocyte-specific enhancer factor 2A isoform X2 [K09260]
  Tbx2 (100764644): T-box transcription factor TBX2 isoform X2 [K10176]
  Rasa3 (100752063): ras GTPase-activating protein 3 isoform X2 [K12380]
  Duox2 (100764526): dual oxidase 2 isoform X2 [K13411; EC 1.6.3.1, 1.11.1.-]
  Duox1 (100774391): dual oxidase 1 isoform X2 [K13411; EC 1.6.3.1, 1.11.1.-]
  100774629: bone morphogenetic protein receptor type-1B isoform X4 [K13578; EC 2.7.11.30]
  Xpo1 (100770879): exportin-1 [K14290]
  Ywhaq (100751694): 14-3-3 protein theta [K16197]
  Ywhab (100757122): 14-3-3 protein beta/alpha [K16197]
  100758637: 14-3-3 protein theta [K16197]
  Ywhaz (100766119): 14-3-3 protein zeta/delta [K16197]
  Spry2 (100758564): protein sprouty homolog 2 [K17383]
  Cnksr2 (100752301): connector enhancer of kinase suppressor of ras 2 isoform X1 [K17536]
  Strn4 (100763615): striatin-4 isoform X2 [K17608]
  Strn3 (100765220): striatin-3 isoform X6 [K17608]
  Strn (100766324): striatin isoform X2 [K17608]
  Ksr2 (118238735): kinase suppressor of Ras 2 [K18529; EC 2.7.11.1]
  Rreb1 (100765337): ras-responsive element-binding protein 1 isoform X1 [K20210]
  Prox1 (100752367): prospero homeobox protein 1 [K20211]
  Dusp10 (100773751): dual specificity protein phosphatase 10 [K20216; EC 3.1.3.16, 3.1.3.48]
  Ipo7 (100752357): importin-7 isoform X1 [K20223]
  Cic (100756465): LOW QUALITY PROTEIN: protein capicua homolog isoform X2 [K20225]
  Dok2 (100764015): docking protein 2 [K20234]
  Samd12 (100753622): sterile alpha motif domain-containing protein 12 isoform X2 [K28209]
  Samd10 (100764555): sterile alpha motif domain-containing protein 10 [K28209]
